Butanoate metabolism in Pullulanibacillus pueri

Class: Lipid metabolism. Proteins placed by automatic annotation (unreviewed entries).

Other members. Genes: GCM10007096_15440 (A0A8J2ZV51), mmgB (GCM10007096_36180, A0A8J3ENN0)
